EMBL GEMs Desulfovibrio salexigens DSM 2638: Riboflavin metabolism
Organism: Desulfovibrio salexigens DSM 2638
3 reactions and 2 genes.
The model file names no subsystems; reactions are grouped by the subsystem or pathway that their identifiers have in BiGG, VMH, KEGG or MetaCyc, so a group may be only a fragment of its pathway.

reaction | equation | compartment | EC | gene rule | PMID
ACP1 FMN | FMN + H2O -> Phosphate + Riboflavin | cytosol | 3.1.3.2 | WP_015851789.1 | -
GTP cyclohydrolase II | GTP + 3 H2O -> Formate + 2 H+ + Diphosphate + 2 5 Diamino 6 hydroxy 4 5 phosphoribosylamino pyrimidine | cytosol | - | - | -
Diaminohydroxyphosphoribosylaminopyrimidine deaminase | H+ + H2O + 2 5 Diamino 6 hydroxy 4 5 phosphoribosylamino pyrimidine -> 5-Amino-6-(5'-phosphoribosylamino)uracil + Ammonium | cytosol | - | WP_041721620.1 | -